Chlorella Ohadii GEM (fayazsoleymani/c_ohadii_GEM): mRNA capping I
Organism: Chlorella ohadii
3 reactions and 2 genes.
The model file names no subsystems; reactions are grouped by the subsystem or pathway that their identifiers have in BiGG, VMH, KEGG or MetaCyc, so a group may be only a fragment of its pathway.

1. mRNA triphosphatase;mRNA 5prime-triphosphate phosphatase (POLYNUCLEOTIDE-5-PHOSPHATASE-RXN), EC 3.6.1.74
   5-ppp-Pur-mRNA + H2O -> CPD-8630 + phosphate + H+  (cytoplasm)
   Genes: KAI7835988.1

2. mRNA guanylyltransferase (MRNA-GUANYLYLTRANSFERASE-RXN), EC 2.7.7.50
   CPD-8630 + GTP + 2 H+ -> G5-pppR-mRNAs + diphosphate  (cytoplasm)
   Genes: KAI7835988.1

3. mRNA (guanine-N7)-methyltransferase;guanine-N7 methyltransferase (MRNA-GUANINE-N7--METHYLTRANSFERASE-RXN), EC 2.1.1.56
   G5-pppR-mRNAs + S-adenosyl-L-methionine -> S-adenosyl-L-homocysteine + m7G5-pppR-mRNAs + H+  (cytoplasm)
   Genes: KAI7846473.1

Genes: KAI7835988.1, KAI7846473.1